# Purine metabolism - Pseudomonas savastanoi pv. phaseolicola 1448A
KEGG pathway psp00230
Organism: Pseudomonas savastanoi pv. phaseolicola 1448A (Prokaryotes > Bacteria > other Gammaproteobacteria > Pseudomonas)
Projected from a reference pathway through KEGG orthologs, so not all of it need apply to this organism.
Class: Metabolism > Nucleotide metabolism

De novo purine biosynthesis, PRPP + glutamine => IMP (module M00048, complete in this genome):
(1) 5-Phospho-alpha-D-ribose 1-diphosphate + L-Glutamine => 5-Phosphoribosylamine. 5-Phosphoribosylamine + Diphosphate + L-Glutamate <=> L-Glutamine + 5-Phospho-alpha-D-ribose 1-diphosphate + H2O (R01072, EC 2.4.2.14). Catalysed by amidophosphoribosyltransferase: purF (PSPPH_1662).
(2) 5-Phosphoribosylamine => 5'-Phosphoribosylglycinamide. ATP + 5-Phosphoribosylamine + Glycine <=> ADP + Orthophosphate + 5'-Phosphoribosylglycinamide (R04144, EC 6.3.4.13). Catalysed by phosphoribosylamine---glycine ligase: purD (PSPPH_4450).
(3) 5'-Phosphoribosylglycinamide => 5'-Phosphoribosyl-N-formylglycinamide. 10-Formyltetrahydrofolate + 5'-Phosphoribosylglycinamide <=> Tetrahydrofolate + 5'-Phosphoribosyl-N-formylglycinamide (R04325, EC 2.1.2.2). Catalysed by phosphoribosylglycinamide formyltransferase 1: purN (PSPPH_3711). Alternatively: Formate + ATP + 5'-Phosphoribosylglycinamide <=> ADP + Orthophosphate + 5'-Phosphoribosyl-N-formylglycinamide (R06974, EC 6.3.1.21). Catalysed by phosphoribosylglycinamide formyltransferase 2: purT (PSPPH_1349).
(4) 5'-Phosphoribosyl-N-formylglycinamide => 2-(Formamido)-N1-(5'-phosphoribosyl)acetamidine. ATP + 5'-Phosphoribosyl-N-formylglycinamide + L-Glutamine + H2O <=> ADP + Orthophosphate + 2-(Formamido)-N1-(5'-phosphoribosyl)acetamidine + L-Glutamate (R04463, EC 6.3.5.3). Catalysed by phosphoribosylformylglycinamidine synthase: purL (PSPPH_1341).
(5) 2-(Formamido)-N1-(5'-phosphoribosyl)acetamidine => Aminoimidazole ribotide. ATP + 2-(Formamido)-N1-(5'-phosphoribosyl)acetamidine <=> ADP + Orthophosphate + Aminoimidazole ribotide (R04208, EC 6.3.3.1). Catalysed by phosphoribosylformylglycinamidine cyclo-ligase: purM (PSPPH_3710).
(6) Aminoimidazole ribotide => 5-Carboxyamino-1-(5-phospho-D-ribosyl)imidazole. ATP + Aminoimidazole ribotide + HCO3- <=> ADP + Orthophosphate + 5-Carboxyamino-1-(5-phospho-D-ribosyl)imidazole (R07404, EC 6.3.4.18). Catalysed by 5-(carboxyamino)imidazole ribonucleotide synthase: purK (PSPPH_5129).
(7) 5-Carboxyamino-1-(5-phospho-D-ribosyl)imidazole <=> 1-(5-Phospho-D-ribosyl)-5-amino-4-imidazolecarboxylate (R07405, EC 5.4.99.18). Catalysed by 5-(carboxyamino)imidazole ribonucleotide mutase: purE (PSPPH_5130).
(8) 1-(5-Phospho-D-ribosyl)-5-amino-4-imidazolecarboxylate <=> 1-(5'-Phosphoribosyl)-5-amino-4-(N-succinocarboxamide)-imidazole. ATP + 1-(5-Phospho-D-ribosyl)-5-amino-4-imidazolecarboxylate + L-Aspartate <=> ADP + Orthophosphate + 1-(5'-Phosphoribosyl)-5-amino-4-(N-succinocarboxamide)-imidazole (R04591, EC 6.3.2.6). Catalysed by phosphoribosylaminoimidazole-succinocarboxamide synthase: purC (PSPPH_1540).
(9) 1-(5'-Phosphoribosyl)-5-amino-4-(N-succinocarboxamide)-imidazole <=> 1-(5'-Phosphoribosyl)-5-amino-4-imidazolecarboxamide. 1-(5'-Phosphoribosyl)-5-amino-4-(N-succinocarboxamide)-imidazole <=> Fumarate + 1-(5'-Phosphoribosyl)-5-amino-4-imidazolecarboxamide (R04559, EC 4.3.2.2). Catalysed by adenylosuccinate lyase: purB (PSPPH_3104).
(10) 1-(5'-Phosphoribosyl)-5-amino-4-imidazolecarboxamide => 1-(5'-Phosphoribosyl)-5-formamido-4-imidazolecarboxamide. 10-Formyltetrahydrofolate + 1-(5'-Phosphoribosyl)-5-amino-4-imidazolecarboxamide <=> Tetrahydrofolate + 1-(5'-Phosphoribosyl)-5-formamido-4-imidazolecarboxamide (R04560, EC 2.1.2.3). Catalysed by phosphoribosylaminoimidazolecarboxamide formyltransferase / IMP cyclohydrolase: purH (PSPPH_4449).
(11) 1-(5'-Phosphoribosyl)-5-formamido-4-imidazolecarboxamide <=> IMP. IMP + H2O <=> 1-(5'-Phosphoribosyl)-5-formamido-4-imidazolecarboxamide (R01127, EC 3.5.4.10). Catalysed by phosphoribosylaminoimidazolecarboxamide formyltransferase / IMP cyclohydrolase: purH.

Purine degradation, xanthine => urea (module M00546, complete in this genome):
(1) Xanthine => Urate. Xanthine + NAD+ + H2O <=> Urate + NADH + H+ (R02103, EC 1.17.1.4). Catalysed by xanthine dehydrogenase YagR molybdenum-binding subunit: PSPPH_2548; xanthine dehydrogenase YagS FAD-binding subunit: PSPPH_2547, PSPPH_4342; xanthine dehydrogenase small subunit: xdhA (PSPPH_1775); xanthine dehydrogenase large subunit: PSPPH_1774; xanthine dehydrogenase YagT iron-sulfur-binding subunit: PSPPH_2546, PSPPH_4343.
(2) Urate => 5-Hydroxyisourate. Urate + NADH + H+ + Oxygen <=> 5-Hydroxyisourate + NAD+ + H2O (R09514, EC 1.14.13.113). Catalysed by FAD-dependent urate hydroxylase: PSPPH_2694.
(3) 5-Hydroxyisourate => 5-Hydroxy-2-oxo-4-ureido-2,5-dihydro-1H-imidazole-5-carboxylate. 5-Hydroxyisourate + H2O <=> 5-Hydroxy-2-oxo-4-ureido-2,5-dihydro-1H-imidazole-5-carboxylate (R06601, EC 3.5.2.17). Catalysed by 5-hydroxyisourate hydrolase: PSPPH_1770.
(4) 5-Hydroxy-2-oxo-4-ureido-2,5-dihydro-1H-imidazole-5-carboxylate => (S)-Allantoin. 5-Hydroxy-2-oxo-4-ureido-2,5-dihydro-1H-imidazole-5-carboxylate <=> (S)-Allantoin + CO2 (R06604, EC 4.1.1.97). Catalysed by 2-oxo-4-hydroxy-4-carboxy-5-ureidoimidazoline decarboxylase: PSPPH_1768.
(5) (S)-Allantoin <=> Allantoate. (S)-Allantoin + H2O <=> Allantoate (R02425, EC 3.5.2.5). Catalysed by allantoinase: PSPPH_1769.
(6) Allantoate <=> Urea. Allantoate + H2O <=> (S)-Ureidoglycolate + Urea (R02422, EC 3.5.3.4). Catalysed by allantoicase: PSPPH_1767.

Adenine ribonucleotide degradation, AMP => Urate (module M00958, complete in this genome):
(1) AMP => IMP. Reaction R00181. No gene is listed for this step.
(2) IMP => Inosine. IMP + H2O <=> Inosine + Orthophosphate (R01126, EC 3.1.3.5, 3.1.3.-). Catalysed by 5'-nucleotidase: PSPPH_2046; 5'/3'-nucleotidase: surE (PSPPH_3812); GMP/IMP 5'-nucleotidase: PSPPH_0142.
(3) From the substrate of step 1: AMP => Adenosine. AMP + H2O <=> Adenosine + Orthophosphate (R00183, EC 3.1.3.5). Catalysed by 5'-nucleotidase: PSPPH_2046; 5'/3'-nucleotidase: surE.
(4) Adenosine => Inosine. Adenosine + H2O <=> Inosine + Ammonia (R01560, EC 3.5.4.4). Catalysed by purine-nucleoside/S-methyl-5'-thioadenosine phosphorylase / adenosine deaminase: PSPPH_0741.
(5) Inosine <=> Hypoxanthine. Inosine + Orthophosphate <=> Hypoxanthine + alpha-D-Ribose 1-phosphate (R01863, EC 2.4.2.1). Catalysed by purine-nucleoside/S-methyl-5'-thioadenosine phosphorylase / adenosine deaminase: PSPPH_0741; purine/pyrimidine-nucleoside phosphorylase: PSPPH_1791.
(6) Hypoxanthine => Xanthine. Hypoxanthine + NAD+ + H2O <=> Xanthine + NADH + H+ (R01768, EC 1.17.1.4). Catalysed by xanthine dehydrogenase YagR molybdenum-binding subunit: PSPPH_2548; xanthine dehydrogenase YagS FAD-binding subunit: PSPPH_2547, PSPPH_4342; xanthine dehydrogenase small subunit: xdhA; xanthine dehydrogenase large subunit: PSPPH_1774; xanthine dehydrogenase YagT iron-sulfur-binding subunit: PSPPH_2546, PSPPH_4343.
(7) Xanthine => Urate. Reaction R02103 (PSPPH_2548, PSPPH_2547, PSPPH_4342, xdhA, PSPPH_1774, PSPPH_2546, PSPPH_4343), as in step 1 of module M00546.

Guanine ribonucleotide biosynthesis, IMP => GDP,GTP (module M00050, complete in this genome):
(1) IMP => Xanthosine 5'-phosphate. IMP + NAD+ + H2O <=> Xanthosine 5'-phosphate + NADH + H+ (R01130, EC 1.1.1.205). Catalysed by IMP dehydrogenase: guaB (PSPPH_1333).
(2) Xanthosine 5'-phosphate => GMP. ATP + Xanthosine 5'-phosphate + Ammonia <=> AMP + Diphosphate + GMP (R01230, EC 6.3.5.2). Catalysed by GMP synthase (glutamine-hydrolysing): guaA (PSPPH_1334). Alternatively: ATP + Xanthosine 5'-phosphate + L-Glutamine + H2O <=> AMP + Diphosphate + GMP + L-Glutamate (R01231, EC 6.3.5.2). Catalysed by GMP synthase (glutamine-hydrolysing): guaA.
(3) GMP <=> GDP. ATP + GMP <=> ADP + GDP (R00332, EC 2.7.4.8). Catalysed by guanylate kinase: gmk (PSPPH_0199).
(4) GDP <=> GTP. ATP + GDP <=> ADP + GTP (R00330, EC 2.7.4.6). Catalysed by nucleoside-diphosphate kinase: ndk (PSPPH_1316).

Adenine ribonucleotide biosynthesis, IMP => ADP,ATP (module M00049, complete in this genome):
(1) IMP => N6-(1,2-Dicarboxyethyl)-AMP. GTP + IMP + L-Aspartate <=> GDP + Orthophosphate + N6-(1,2-Dicarboxyethyl)-AMP (R01135, EC 6.3.4.4). Catalysed by adenylosuccinate synthase: purA (PSPPH_0570).
(2) N6-(1,2-Dicarboxyethyl)-AMP => AMP. N6-(1,2-Dicarboxyethyl)-AMP <=> Fumarate + AMP (R01083, EC 4.3.2.2). Catalysed by adenylosuccinate lyase: purB.
(3) AMP <=> ADP. ATP + AMP <=> 2 ADP (R00127, EC 2.7.4.3). Catalysed by adenylate kinase: adk (PSPPH_3863).
(4) ADP <=> ATP. ATP + NDP <=> ADP + Nucleoside triphosphate (R00331, EC 2.7.4.6). Catalysed by nucleoside-diphosphate kinase: ndk.

Deoxyribonucleotide biosynthesis, ADP/GDP/CDP/UDP => dATP/dGTP/dCTP/dUTP (module M00053, complete in this genome):
(1) ADP => dADP. dADP + Thioredoxin disulfide + H2O <=> Thioredoxin + ADP (R02017, EC 1.17.4.1). Catalysed by ribonucleoside-diphosphate reductase alpha chain: nrdA (PSPPH_3738); ribonucleoside-diphosphate reductase beta chain: nrdB (PSPPH_3745).
(2) dADP <=> dATP. ATP + dADP <=> ADP + dATP (R01137, EC 2.7.4.6). Catalysed by nucleoside-diphosphate kinase: ndk.
(3) New starting compound: GDP => dGDP. dGDP + Thioredoxin disulfide + H2O <=> GDP + Thioredoxin (R02019, EC 1.17.4.1). Catalysed by ribonucleoside-diphosphate reductase alpha chain: nrdA; ribonucleoside-diphosphate reductase beta chain: nrdB.
(4) dGDP <=> dGTP. ATP + dGDP <=> ADP + dGTP (R01857, EC 2.7.4.6). Catalysed by nucleoside-diphosphate kinase: ndk.
(5) New starting compound: CDP => dCDP. dCDP + Thioredoxin disulfide + H2O <=> Thioredoxin + CDP (R02024, EC 1.17.4.1). Catalysed by ribonucleoside-diphosphate reductase alpha chain: nrdA; ribonucleoside-diphosphate reductase beta chain: nrdB.
(6) dCDP => dCTP. ATP + dCDP <=> ADP + dCTP (R02326, EC 2.7.4.6). Catalysed by nucleoside-diphosphate kinase: ndk.
(7) New starting compound: UDP => dUDP. dUDP + Thioredoxin disulfide + H2O <=> Thioredoxin + UDP (R02018, EC 1.17.4.1). Catalysed by ribonucleoside-diphosphate reductase alpha chain: nrdA; ribonucleoside-diphosphate reductase beta chain: nrdB.
(8) dUDP => dUTP. ATP + dUDP <=> ADP + dUTP (R02331, EC 2.7.4.6). Catalysed by nucleoside-diphosphate kinase: ndk.

Guanine ribonucleotide degradation, GMP => Urate (module M00959, complete in this genome):
(1) GMP => Guanosine. GMP + H2O <=> Guanosine + Orthophosphate (R01227, EC 3.1.3.5, 3.1.3.-). Catalysed by 5'-nucleotidase: PSPPH_2046; 5'/3'-nucleotidase: surE; GMP/IMP 5'-nucleotidase: PSPPH_0142.
(2) Guanosine <=> Guanine. Guanosine + Orthophosphate <=> Guanine + alpha-D-Ribose 1-phosphate (R02147, EC 2.4.2.1). Catalysed by purine-nucleoside/S-methyl-5'-thioadenosine phosphorylase / adenosine deaminase: PSPPH_0741; purine/pyrimidine-nucleoside phosphorylase: PSPPH_1791.
(3) Guanine => Xanthine. Guanine + H2O <=> Xanthine + Ammonia (R01676, EC 3.5.4.3). Catalysed by guanine deaminase: guaD (PSPPH_1772).
(4) Xanthine => Urate. Reaction R02103 (PSPPH_2548, PSPPH_2547, PSPPH_4342, xdhA, PSPPH_1774, PSPPH_2546, PSPPH_4343), as in step 1 of module M00546.

Further reactions:
* D-Ribose 5-phosphate => 5-Phospho-alpha-D-ribose 1-diphosphate. ATP + D-Ribose 5-phosphate <=> AMP + 5-Phospho-alpha-D-ribose 1-diphosphate (R01049, EC 2.7.6.1). Catalysed by ribose-phosphate pyrophosphokinase: prsA (PSPPH_0991).
* 1-(5'-Phosphoribosyl)-5-amino-4-imidazolecarboxamide <=> 5-Amino-4-imidazolecarboxyamide. 1-(5'-Phosphoribosyl)-5-amino-4-imidazolecarboxamide + Diphosphate <=> 5-Amino-4-imidazolecarboxyamide + 5-Phospho-alpha-D-ribose 1-diphosphate (R04378, EC 2.4.2.7). Catalysed by adenine phosphoribosyltransferase: apt (PSPPH_3352).
* AMP => Adenine. AMP + H2O <=> Adenine + D-Ribose 5-phosphate (R00182, EC 3.2.2.4). Catalysed by AMP nucleosidase: amn (PSPPH_4379); pyrimidine/purine-5'-nucleotide nucleosidase: PSPPH_3430.
* Adenine => Hypoxanthine. Adenine + H2O <=> Hypoxanthine + Ammonia (R01244, EC 3.5.4.2). Catalysed by adenine deaminase: add (PSPPH_4636).
* Hypoxanthine => IMP. IMP + Diphosphate <=> Hypoxanthine + 5-Phospho-alpha-D-ribose 1-diphosphate (R01132, EC 2.4.2.8). Catalysed by hypoxanthine phosphoribosyltransferase: hpt (PSPPH_1019).
* dAMP <=> dADP. ATP + dAMP <=> ADP + dADP (R01547, EC 2.7.4.3). Catalysed by adenylate kinase: adk.
* dAMP <=> Deoxyadenosine. dAMP + H2O <=> Deoxyadenosine + Orthophosphate (R02088, EC 3.1.3.5). Catalysed by 5'-nucleotidase: PSPPH_2046; 5'/3'-nucleotidase: surE.
* AMP <=> Adenine. AMP + Diphosphate <=> Adenine + 5-Phospho-alpha-D-ribose 1-diphosphate (R00190, EC 2.4.2.7). Catalysed by adenine phosphoribosyltransferase: apt.
* Adenosine <=> Adenine. Adenosine + Orthophosphate <=> Adenine + alpha-D-Ribose 1-phosphate (R01561, EC 2.4.2.1). Catalysed by purine-nucleoside/S-methyl-5'-thioadenosine phosphorylase / adenosine deaminase: PSPPH_0741; purine/pyrimidine-nucleoside phosphorylase: PSPPH_1791.
* Xanthine => Xanthosine 5'-phosphate. Xanthosine 5'-phosphate + Diphosphate <=> Xanthine + 5-Phospho-alpha-D-ribose 1-diphosphate (R02142, EC 2.4.2.22, 2.4.2.8). Catalysed by hypoxanthine phosphoribosyltransferase: hpt; xanthine phosphoribosyltransferase: xpt (PSPPH_0081).
* Xanthosine 5'-phosphate => Xanthosine. Xanthosine 5'-phosphate + H2O <=> Xanthosine + Orthophosphate (R02719, EC 3.1.3.5). Catalysed by 5'-nucleotidase: PSPPH_2046; 5'/3'-nucleotidase: surE.
* Xanthosine <=> Xanthine. Xanthosine + Orthophosphate <=> Xanthine + alpha-D-Ribose 1-phosphate (R02297, EC 2.4.2.1). Catalysed by purine/pyrimidine-nucleoside phosphorylase: PSPPH_1791.
* (S)-Allantoin <=> (R)(-)-Allantoin (R03925, EC 5.1.99.3). Catalysed by allantoin racemase: hyuE (PSPPH_3470).
* (S)-Ureidoglycolate <=> Urea + Glyoxylate. (S)-Ureidoglycolate <=> Glyoxylate + Urea (R00776, EC 4.3.2.3). Catalysed by ureidoglycolate lyase: allA (PSPPH_1766).
* Urea => HCO3- + Ammonia. Urea + 2 H2O <=> HCO3- + 2 Ammonia (R13420, EC 3.5.1.5). Catalysed by urease subunit alpha: ureC (PSPPH_4479); urease subunit beta: ureB (PSPPH_4478); urease subunit gamma: ureA (PSPPH_4475).
* P1,P4-Bis(5'-adenosyl)tetraphosphate => ADP. P1,P4-Bis(5'-adenosyl)tetraphosphate + H2O <=> 2 ADP (R00125, EC 3.6.1.41). Catalysed by bis(5'-nucleosyl)-tetraphosphatase (symmetrical): apaH (PSPPH_0631).
* ATP => AMP. ATP + H2O <=> AMP + Diphosphate (R00087, EC 3.6.1.9). Catalysed by nucleoside triphosphate diphosphatase: mazG (PSPPH_3715).
* ATP => 3',5'-Cyclic AMP. ATP <=> 3',5'-Cyclic AMP + Diphosphate (R00089, EC 4.6.1.1). Catalysed by adenylate cyclase, class 1: cyaA (PSPPH_5013).
* 3',5'-Cyclic AMP => AMP. 3',5'-Cyclic AMP + H2O <=> AMP (R00191, EC 3.1.4.53). Catalysed by 3',5'-cyclic-AMP phosphodiesterase: PSPPH_0542, PSPPH_2702, PSPPH_4725.
* Guanine => GMP. GMP + Diphosphate <=> Guanine + 5-Phospho-alpha-D-ribose 1-diphosphate (R01229, EC 2.4.2.22, 2.4.2.8). Catalysed by hypoxanthine phosphoribosyltransferase: hpt; xanthine phosphoribosyltransferase: xpt.
* dGTP => dGMP. dGTP + H2O <=> dGMP + Diphosphate (R01855, EC 3.6.1.-). Catalysed by XTP/dITP diphosphohydrolase: rdgB (PSPPH_0463).
* dGMP <=> Deoxyguanosine. dGMP + H2O <=> Deoxyguanosine + Orthophosphate (R01968, EC 3.1.3.5). Catalysed by 5'-nucleotidase: PSPPH_2046; 5'/3'-nucleotidase: surE.
* dGMP <=> dGDP. ATP + dGMP <=> ADP + dGDP (R02090, EC 2.7.4.8). Catalysed by guanylate kinase: gmk.
* N6-Succino-2-amino-2'-deoxyadenylate => dZMP. N6-Succino-2-amino-2'-deoxyadenylate <=> dZMP + Fumarate (R12851, EC 4.3.2.2). Catalysed by adenylosuccinate lyase: purB.
* dZMP => dZDP. dZMP + ATP <=> dZDP + ADP (R12852, EC 2.7.4.8). Catalysed by guanylate kinase: gmk.
* dZDP => dZTP. dZDP + ATP <=> dZTP + ADP (R12853, EC 2.7.4.6). Catalysed by nucleoside-diphosphate kinase: ndk.
* dGTP => Deoxyguanosine. dGTP + H2O <=> Deoxyguanosine + Triphosphate (R01856, EC 3.1.5.1). Catalysed by dGTPase: PSPPH_2088.
* GTP => GMP. GTP + H2O <=> GMP + Diphosphate (R00426, EC 3.6.1.9). Catalysed by nucleoside triphosphate diphosphatase: mazG.
* GTP => Guanosine 3'-diphosphate 5'-triphosphate. ATP + GTP <=> AMP + Guanosine 3'-diphosphate 5'-triphosphate (R00429, EC 2.7.6.5). Catalysed by GTP pyrophosphokinase: relA (PSPPH_3716); GTP diphosphokinase / guanosine-3',5'-bis(diphosphate) 3'-diphosphatase: spoT (PSPPH_0197).
* Guanosine 3'-diphosphate 5'-triphosphate <=> Guanosine 3',5'-bis(diphosphate). Guanosine 3'-diphosphate 5'-triphosphate + H2O <=> Guanosine 3',5'-bis(diphosphate) + Orthophosphate (R03409, EC 3.6.1.11, 3.6.1.40). Catalysed by exopolyphosphatase / guanosine-5'-triphosphate,3'-diphosphate pyrophosphatase: ppx (PSPPH_0281).
* Guanosine 3',5'-bis(diphosphate) <=> GDP. Guanosine 3',5'-bis(diphosphate) + H2O <=> GDP + Diphosphate (R00336, EC 3.1.7.2). Catalysed by GTP diphosphokinase / guanosine-3',5'-bis(diphosphate) 3'-diphosphatase: spoT.
* GTP => 3',5'-Cyclic GMP. GTP <=> 3',5'-Cyclic GMP + Diphosphate (R00434, EC 4.6.1.1). Catalysed by adenylate cyclase, class 1: cyaA.
* IDP <=> ITP. ATP + IDP <=> ADP + ITP (R00722, EC 2.7.4.6). Catalysed by nucleoside-diphosphate kinase: ndk.
* ITP => IMP. ITP + H2O <=> IMP + Diphosphate (R00720, EC 3.6.1.66). Catalysed by XTP/dITP diphosphohydrolase: rdgB; nucleoside triphosphate diphosphatase: mazG.
* ADP-ribose => D-Ribose 5-phosphate. ADP-ribose + H2O <=> AMP + D-Ribose 5-phosphate (R01054, EC 3.6.1.13, 3.6.1.-). Catalysed by ADP-ribose diphosphatase: PSPPH_0539; ADP compounds hydrolase: PSPPH_0143.
* alpha-D-Ribose 1-phosphate <=> D-Ribose 5-phosphate (R01057, EC 5.4.2.2). Catalysed by phosphoglucomutase: pgm (PSPPH_2317); phosphomannomutase / phosphoglucomutase: algC (PSPPH_0207).
* XTP => Xanthosine 5'-phosphate. XTP + H2O <=> Xanthosine 5'-phosphate + Diphosphate (R02720, EC 3.6.1.66). Catalysed by XTP/dITP diphosphohydrolase: rdgB.
* dIDP <=> dITP. ATP + dIDP <=> ADP + dITP (R03530, EC 2.7.4.6). Catalysed by nucleoside-diphosphate kinase: ndk.
* dITP => 2'-Deoxyinosine 5'-phosphate. dITP + H2O <=> 2'-Deoxyinosine 5'-phosphate + Diphosphate (R03531, EC 3.6.1.66). Catalysed by XTP/dITP diphosphohydrolase: rdgB.
* 3'-AMP => Adenosine. 3'-AMP + H2O <=> Adenosine + Orthophosphate (R01562, EC 3.1.3.6). Catalysed by 5'/3'-nucleotidase: surE.
* Guanosine 3'-phosphate => Guanosine. Guanosine 3'-phosphate + H2O <=> Guanosine + Orthophosphate (R02148, EC 3.1.3.6). Catalysed by 5'/3'-nucleotidase: surE.
* Sulfate => Adenylyl sulfate. ATP + Sulfate <=> Diphosphate + Adenylyl sulfate (R00529, EC 2.7.7.4). Catalysed by bifunctional enzyme CysN/CysC: cysNC (PSPPH_4132); sulfate adenylyltransferase subunit 2: cysD (PSPPH_4133).
* Adenylyl sulfate => 3'-Phosphoadenylyl sulfate. ATP + Adenylyl sulfate <=> ADP + 3'-Phosphoadenylyl sulfate (R00509, EC 2.7.1.25). Catalysed by adenylylsulfate kinase: cysC1 (PSPPH_4301), cysC2 (PSPPH_5179); bifunctional enzyme CysN/CysC: cysNC.

Compounds on the reference map, across all species:
ATP; ADP; CO2; Ammonia; AMP; GDP; Glycine; DNA; GTP; RNA; Glyoxylate; 3'-Phosphoadenylyl sulfate; Adenosine 3',5'-bisphosphate; Sulfate; L-Glutamine; ITP; Urea; IDP; D-Ribose 5-phosphate; 5-Phospho-alpha-D-ribose 1-diphosphate; IMP; dATP; GMP; Adenine; Carbamoyl phosphate; dADP; Oxalate; Adenosine; Adenylyl sulfate; Guanine; Hypoxanthine; dGTP; Inosine; ADP-ribose; Deoxyguanosine; dAMP; dGDP; dGMP; Urate; Xanthine; Guanosine; Allantoate; Deoxyadenosine; 3',5'-Cyclic AMP; (S)-Ureidoglycolate; alpha-D-Ribose 1-phosphate; Xanthosine 5'-phosphate; XTP; Oxalureate; 3',5'-Cyclic GMP; Guanosine 3',5'-bis(diphosphate); P1,P4-Bis(5'-adenosyl)tetraphosphate; P1,P4-Bis(5'-guanosyl) tetraphosphate; dIDP; dITP; 3'-AMP; Oxamate; Xanthosine; (S)-Ureidoglycine; (R)(-)-Allantoin; (S)-Allantoin; 2',3'-Cyclic AMP; N-Formiminoglycine; 5-Phosphoribosylamine; Aminoimidazole ribotide; Adenosine tetraphosphate; Inosine 5'-tetraphosphate; N6-(1,2-Dicarboxyethyl)-AMP; 5'-Phosphoribosylglycinamide; 5-Amino-4-imidazolecarboxyamide; 5'-Phosphoribosyl-N-formylglycinamide; P1,P4-Bis(5'-xanthosyl) tetraphosphate; Guanosine 3'-diphosphate 5'-triphosphate; 2-(Formamido)-N1-(5'-phosphoribosyl)acetamidine; 1-(5'-Phosphoribosyl)-5-amino-4-imidazolecarboxamide; 1-(5'-Phosphoribosyl)-5-formamido-4-imidazolecarboxamide; 1-(5-Phospho-D-ribosyl)-5-amino-4-imidazolecarboxylate; 1-(5'-Phosphoribosyl)-5-amino-4-(N-succinocarboxamide)-imidazole; 5-Aminoimidazole; Deoxyinosine; Urate-3-ribonucleoside; 5-Ureido-4-imidazole carboxylate; 5-Amino-4-imidazole carboxylate; Acetyl adenylate; Guanosine 3'-phosphate; 2',3'-Cyclic GMP; Imidazolone; 2'-Deoxyinosine 5'-phosphate; P1,P3-Bis(5'-adenosyl) triphosphate; 5'-Benzoylphosphoadenosine; 5'-Butyrylphosphoinosine; 5-Hydroxyisourate; 5-Hydroxy-2-oxo-4-ureido-2,5-dihydro-1H-imidazole-5-carboxylate; 5-Carboxyamino-1-(5-phospho-D-ribosyl)imidazole

Modules complete in this genome:
* De novo purine biosynthesis, PRPP + glutamine => IMP (M00048)
* Adenine ribonucleotide biosynthesis, IMP => ADP,ATP (M00049)
* Guanine ribonucleotide biosynthesis, IMP => GDP,GTP (M00050)
* Deoxyribonucleotide biosynthesis, ADP/GDP/CDP/UDP => dATP/dGTP/dCTP/dUTP (M00053)
* PRPP biosynthesis, ribose-5P => PRPP (M00005)
* Purine degradation, xanthine => urea (M00546)
* Guanine ribonucleotide degradation, GMP => Urate (M00959)
* Adenine ribonucleotide degradation, AMP => Urate (M00958)
